Organism: Streptosporangium canum. Proteins placed by automatic annotation (unreviewed entries).

Sub-pathway: 1,4-dihydroxy-2-naphthoate from chorismate
Step 2 of 7: 2-succinyl-5-enolpyruvyl-6-hydroxy-3-cyclohexene-1-carboxylic-acid synthase (EC 2.2.1.9). Genes: menD (SAMN05216275_13454, A0A1I4C5Z7)
  isochorismate + 2-oxoglutarate + H(+) = 5-enolpyruvoyl-6-hydroxy-2-succinyl-cyclohex-3-ene-1-carboxylate + CO2 [RHEA:25593]
Step 6 of 7: 1,4-dihydroxy-2-naphthoyl-CoA synthase (EC 4.1.3.36). Genes: menB (SAMN05216275_114162, A0A1I3VLK7)
  2-succinylbenzoyl-CoA + H(+) = 1,4-dihydroxy-2-naphthoyl-CoA + H2O [RHEA:26562]

Pathway: 1,4-dihydroxy-2-naphthoate biosynthesis (quinol/quinone metabolism) in Streptosporangium canum.
